Organism: Pisum sativum
Source: MapMan bin assignment (PLAZA 5.0)

Component Pex13 (1):
Psat5g291600

Component Pex14 (3):
Psat4g080800 Psat4g057880 Psat4g209200

MapMan bin: Protein translocation > peroxisome > importomer translocation system > cargo-receptor docking complex
Identifier: 23.4.1.2
Parent bin: Protein translocation > peroxisome > importomer translocation system
Child terms with annotated genes: Protein translocation > peroxisome > importomer translocation system > cargo-receptor docking complex > component Pex13 (1); Protein translocation > peroxisome > importomer translocation system > cargo-receptor docking complex > component Pex14 (3)
